Pseudomonas chlororaphis (jmcamza/biotech-strains-gems): Inorganic Ion Transport and Metabolism
Organism: Pseudomonas chlororaphis
54 reactions and 54 genes.
The model file names no subsystems; reactions are grouped by the subsystem or pathway that their identifiers have in BiGG, VMH, KEGG or MetaCyc, so a group may be only a fragment of its pathway.

1. Arsenate reductase (ASR), EC 1.20.4.1
   Arsenate + 2 Reduced glutathione => Arsenite + Oxidized glutathione + H2O  (cytosol)
   Genes: WP_009050284.1

2. Calcium (Ca+2) transport out via proton antiport (periplasm) (CA2t3pp)
   Calcium [cytosol] + H+ [periplasm] => H+ [cytosol] + Calcium [periplasm]
   Genes: WP_038630530.1

3. Calcium / sodium antiporter (1:1) (CAt6pp)
   Calcium [cytosol] + Sodium [periplasm] <=> Sodium [cytosol] + Calcium [periplasm]
   Genes: WP_038630608.1

4. Chloride transport out via proton antiport (2:1) (periplasm) (CLt3_2pp)
   H+ [cytosol] + 2 Chloride [periplasm] => 2 Chloride [cytosol] + H+ [periplasm]

5. Cuprous Oxidase (Cu+1) (CU1Opp), EC 1.16.3
   4 Cu+ + 4 H+ + O2 => 4 Cu2+ + 2 H2O  (periplasm)
   Genes: WP_009048831.1

6. Copper transport in via permease (no H+) (CU2tpp)
   Cu2+ [periplasm] => Cu2+ [cytosol]
   Genes: WP_009046998.1

7. Copper (Cu+2) ABC transporter (periplasm) (CU2abcpp), EC 3.6.3.4
   ATP [cytosol] + Cu2+ [cytosol] + H2O [cytosol] => ADP [cytosol] + H+ [cytosol] + Phosphate [cytosol] + Cu2+ [periplasm]
   Genes: WP_038636608.1

8. Glycosyl transferase (ENTERGLCT1)
   Enterochelin + UDPglucose => H+ + UDP + Enterobactin monoglycosylated  (cytosol)

9. Glycosyl transferase (ENTERGLCT2)
   UDPglucose + Enterobactin monoglycosylated => H+ + UDP + Salmochelin-S4  (cytosol)

10. FMNH2-dependent monooxygenase (FDMO), EC 1.14.14.5
   Reduced FMN + Isethionic acid + O2 => FMN + Glycolaldehyde + H+ + H2O + Sulfite  (cytosol)
   Genes: WP_009051384.1 or WP_016704805.1

11. FMNH2-dependent monooxygenase (methanesulfonate) (FDMO2), EC 1.14.14.5
   Reduced FMN + Methanesulfonate + O2 => Formaldehyde + FMN + H+ + H2O + Sulfite  (cytosol)
   Genes: WP_009051384.1 or WP_016704805.1

12. FMNH2-dependent monooxygenase (ethanesulfonate) (FDMO3)
   Ethanesulfonate + Reduced FMN + O2 => Acetaldehyde + FMN + H+ + H2O + Sulfite  (cytosol)
   Genes: WP_009051384.1 or WP_016704805.1

13. FMNH2-dependent monooxygenase (butanesulfonate) (FDMO4), EC 1.14.14.5
   Butanesulfonate + Reduced FMN + O2 => Butanal + FMN + H+ + H2O + Sulfite  (cytosol)
   Genes: WP_016704805.1

14. FMNH2-dependent monooxygenase (sulfoacetate) (FDMO6)
   Reduced FMN + O2 + Sulfoacetate => FMN + Glyoxylate + H+ + H2O + Sulfite  (cytosol)
   Genes: WP_016704805.1

15. Enterochelin transport (secretion periplasm) (FEENTERtex)
   Enterochelin [periplasm] + H+ [periplasm] => H+ [cytosol] + Enterochelin [extracellular space]
   Genes: WP_036985205.1 or WP_038630449.1

16. Mercury (Hg+2) ABC transporter (periplasm) (HG2abcpp)
   ATP [cytosol] + H2O [cytosol] + Hg2+ [cytosol] => ADP [cytosol] + H+ [cytosol] + Phosphate [cytosol] + Hg2+ [periplasm]
   Genes: WP_038636608.1

17. Mercury (Hg+2) transport out via proton antiport (periplasm) (HG2t3pp)
   Hg2+ [cytosol] + H+ [periplasm] => H+ [cytosol] + Hg2+ [periplasm]
   Genes: WP_038635503.1

18. Magnesium (Mg+2) ABC transporter (ubtake, periplasm) (MG2uabcpp), EC 3.6.3.2
   ATP [cytosol] + H2O [cytosol] + Magnesium [periplasm] => ADP [cytosol] + H+ [cytosol] + Magnesium [cytosol] + Phosphate [cytosol]
   Genes: WP_007921578.1 or WP_007927856.1 or WP_038632020.1 or WP_038633901.1

19. Molybdate transport via ABC system (periplasm) (MOBDabcpp), EC 3.6.3.29
   ATP [cytosol] + H2O [cytosol] + Molybdate [periplasm] => ADP [cytosol] + H+ [cytosol] + Molybdate [cytosol] + Phosphate [cytosol]
   Genes: WP_038632868.1 and WP_038632869.1 and WP_038636038.1

20. Sodium proton antiporter (H:NA is 1.5) (periplasm) (NAt3_1p5pp)
   2 Sodium [cytosol] + 3 H+ [periplasm] => 3 H+ [cytosol] + 2 Sodium [periplasm]
   Genes: WP_038632226.1

21. Sodium proton antiporter (H:NA is 2) (periplasm) (NAt3_2pp)
   Sodium [cytosol] + 2 H+ [periplasm] => 2 H+ [cytosol] + Sodium [periplasm]
   Genes: WP_009047375.1

22. Sodium transport out via proton antiport (cytoplasm to periplasm) (NAt3pp)
   Sodium [cytosol] + H+ [periplasm] => H+ [cytosol] + Sodium [periplasm]
   Genes: WP_009051281.1 or WP_016702736.1 or WP_028682441.1 or WP_038630526.1 or WP_038630530.1

23. Ammonia reversible transport (periplasm) (NH4tpp)
   Ammonium [periplasm] <=> Ammonium [cytosol]
   Genes: WP_009051452.1 (can also be spontaneous)

24. Nitrate transport in via nitrite antiport (periplasm) (NO3t7pp)
   Nitrite [cytosol] + Nitrate [periplasm] => Nitrate [cytosol] + Nitrite [periplasm]
   Genes: WP_016704270.1

25. NO transport (diffusion) (NOtpp)
   Nitric oxide [periplasm] <=> Nitric oxide [cytosol]
   Genes: none (spontaneous)

26. O2 transport via diffusion (periplasm) (O2tpp)
   O2 [periplasm] <=> O2 [cytosol]
   Genes: none (spontaneous)

27. Phosphate reversible transport via symport (periplasm) (PIt2rpp)
   H+ [periplasm] + Phosphate [periplasm] <=> H+ [cytosol] + Phosphate [cytosol]
   Genes: WP_009047396.1

28. Phosphate transport via ABC system (uptake, periplasm) (PIuabcpp), EC 3.6.3.27
   ATP [cytosol] + H2O [cytosol] + Phosphate [periplasm] => ADP [cytosol] + H+ [cytosol] + 2 Phosphate [cytosol]
   Genes: WP_007928520.1 and WP_009051604.1 and WP_009051606.1 and WP_038635822.1

29. Salmochelin S4 transport secretion periplasm (SALCHS4tex)
   H+ [periplasm] + Salmochelin-S4 [periplasm] => H+ [cytosol] + Salmochelin-S4 [extracellular space]

30. Sulfate transport via ABC system (periplasm) (SULabcpp), EC 3.6.3.25
   ATP [cytosol] + H2O [cytosol] + Sulfate [periplasm] => ADP [cytosol] + H+ [cytosol] + Phosphate [cytosol] + Sulfate [cytosol]
   Genes: (WP_038632868.1 and WP_038632869.1 and WP_038636038.1) or (WP_007921521.1 and WP_007921522.1 and WP_007921524.1 and WP_009046389.1)

31. Thiosulfate transport via ABC system (periplasm) (TSULabcpp), EC 3.6.3.25
   ATP [cytosol] + H2O [cytosol] + Thiosulfate [periplasm] => ADP [cytosol] + H+ [cytosol] + Phosphate [cytosol] + Thiosulfate [cytosol]
   Genes: WP_007921521.1 and WP_007921522.1 and WP_007921524.1 and WP_009046389.1

32. Cadmium (Cd+2) ABC transporter (periplasm) (CD2abcpp), EC 3.6.3.46
   ATP [cytosol] + Cadmium [cytosol] + H2O [cytosol] => ADP [cytosol] + H+ [cytosol] + Phosphate [cytosol] + Cadmium [periplasm]
   Genes: WP_038636608.1

33. Cadmium (+2) transport in via permease (no H+) (CD2tpp)
   Cadmium [periplasm] => Cadmium [cytosol]
   Genes: WP_009046998.1

34. Cadmium (Cd+2) transport out via proton antiport (periplasm) (CD2t3pp)
   Cadmium [cytosol] + H+ [periplasm] => H+ [cytosol] + Cadmium [periplasm]
   Genes: WP_028684166.1 or WP_038631628.1 or WP_038635503.1

35. Cobalt (Co+2) ABC transporter (periplasm) (COBALT2abcpp)
   ATP [cytosol] + Co2+ [cytosol] + H2O [cytosol] => ADP [cytosol] + H+ [cytosol] + Phosphate [cytosol] + Co2+ [periplasm]
   Genes: WP_038636608.1

36. Cobalt transport in via permease (no H+) (COBALT2tpp)
   Co2+ [periplasm] => Co2+ [cytosol]
   Genes: WP_009046998.1 or WP_009048908.1

37. Cobalt (Co+2) transport out via proton antiport (periplasm) (COBALT2t3pp)
   Co2+ [cytosol] + H+ [periplasm] => H+ [cytosol] + Co2+ [periplasm]
   Genes: WP_028684166.1 or WP_038631628.1 or WP_038635503.1

38. Iron (II) transport via ABC system (periplasm) (FE2abcpp)
   ATP [cytosol] + H2O [cytosol] + Fe2+ [periplasm] => ADP [cytosol] + Fe2+ [cytosol] + H+ [cytosol] + Phosphate [cytosol]
   Genes: WP_038633933.1

39. Iron (Fe+2) transport out via proton antiport (periplasm) (FE2t3pp)
   Fe2+ [cytosol] + H+ [periplasm] => H+ [cytosol] + Fe2+ [periplasm]
   Genes: WP_038635503.1

40. Iron (+2) transport in via permease (no H+) (FE2tpp)
   Fe2+ [periplasm] => Fe2+ [cytosol]
   Genes: WP_009046998.1

41. Ferroxidase (FEROpp), EC 1.16.3.1
   4 Fe2+ + 4 H+ + O2 => 4 Fe3+ + 2 H2O  (periplasm)
   Genes: WP_009048831.1

42. Iron (III) transport via ABC system (periplasm to cytoplasm) (FE3abcpp), EC 3.6.3.30
   ATP [cytosol] + H2O [cytosol] + Fe3+ [periplasm] => ADP [cytosol] + Fe3+ [cytosol] + H+ [cytosol] + Phosphate [cytosol]
   Genes: WP_016703211.1 and WP_038635987.1 and WP_038636035.1

43. Potassium ABC transporter (periplasm) (Kabcpp), EC 3.6.3.12
   ATP [cytosol] + H2O [cytosol] + Potassium [periplasm] => ADP [cytosol] + H+ [cytosol] + Potassium [cytosol] + Phosphate [cytosol]
   Genes: WP_009050153.1 and WP_023966324.1 and WP_038636787.1

44. Potassium transport out via proton antiport (periplasm) (Kt3pp)
   Potassium [cytosol] + H+ [periplasm] => H+ [cytosol] + Potassium [periplasm]
   Genes: WP_009050097.1 or WP_038630526.1 or WP_038630530.1 or WP_038631611.1 or WP_038635779.1

45. Potassium transport in via proton symport (periplasm) (Kt2pp)
   H+ [periplasm] + Potassium [periplasm] => H+ [cytosol] + Potassium [cytosol]
   Genes: WP_009047341.1 or WP_038635687.1 or (WP_038630981.1 and WP_038635687.1)

46. Manganese (Mn+2) transport out via proton antiport (periplasm) (MN2t3pp)
   Mn2+ [cytosol] + H+ [periplasm] => H+ [cytosol] + Mn2+ [periplasm]
   Genes: WP_028684166.1 or WP_038631628.1 or WP_038635503.1

47. Manganese transport in via permease (no H+) (MN2tpp)
   Mn2+ [periplasm] => Mn2+ [cytosol]
   Genes: WP_009046998.1

48. Nickle (Ni+2) ABC transporter (periplasm) (NI2abcpp), EC 3.6.3.24
   ATP [cytosol] + H2O [cytosol] + Nickel [cytosol] => ADP [cytosol] + H+ [cytosol] + Phosphate [cytosol] + Nickel [periplasm]
   Genes: WP_038636608.1

49. Nickel transport via ABC system (uptake, periplasm) (NI2uabcpp), EC 3.6.3.24
   ATP [cytosol] + H2O [cytosol] + Nickel [periplasm] => ADP [cytosol] + H+ [cytosol] + Nickel [cytosol] + Phosphate [cytosol]
   Genes: WP_038632020.1 or WP_038633901.1

50. Nickle (Ni+2) transport out via proton antiport (periplasm) (NI2t3pp)
   Nickel [cytosol] + H+ [periplasm] => H+ [cytosol] + Nickel [periplasm]
   Genes: WP_028684166.1 or WP_038631628.1 or WP_038635503.1

51. Zinc (Zn+2) ABC transporter, efflux (periplasm) (ZN2abcpp), EC 3.6.3.5
   ATP [cytosol] + H2O [cytosol] + Zinc [cytosol] => ADP [cytosol] + H+ [cytosol] + Phosphate [cytosol] + Zinc [periplasm]
   Genes: WP_038636608.1

52. Zinc transport in via permease (no H+) (ZN2tpp)
   Zinc [periplasm] => Zinc [cytosol]
   Genes: WP_009046998.1

53. Zinc (Zn+2) transport out via proton antiport (periplasm) (ZN2t3pp)
   Zinc [cytosol] + H+ [periplasm] => H+ [cytosol] + Zinc [periplasm]
   Genes: WP_028684166.1 or WP_038631628.1 or WP_038635503.1

54. Zinc (Zn+2) transport via ABC system (periplasm) (ZNabcpp), EC 3.6.3.5
   ATP [cytosol] + H2O [cytosol] + Zinc [periplasm] => ADP [cytosol] + H+ [cytosol] + Phosphate [cytosol] + Zinc [cytosol]
   Genes: WP_009046274.1 and WP_038635633.1 and WP_080710623.1